A KEGG organism pathway
Organism: Rubrobacter marinus (Prokaryotes > Bacteria > Actinomycetota > Rubrobacter)
Derived from the reference map by orthology, which does not show that the pathway is active here.

Reaction sequence 1
1) Pyruvate + Thiamin diphosphate => 2-(alpha-Hydroxyethyl)thiamine diphosphate. Pyruvate + Thiamin diphosphate <=> 2-(alpha-Hydroxyethyl)thiamine diphosphate + CO2 (R00014, EC 1.2.4.1). Catalysed by pyruvate dehydrogenase E1 component subunit alpha: GBA65_04740; pyruvate dehydrogenase E1 component subunit beta: GBA65_04745; pyruvate dehydrogenase E1 component: GBA65_15395.
2) 2-(alpha-Hydroxyethyl)thiamine diphosphate + Enzyme N6-(lipoyl)lysine <=> [Dihydrolipoyllysine-residue acetyltransferase] S-acetyldihydrolipoyllysine + Thiamin diphosphate (R03270, EC 1.2.4.1). Catalysed by pyruvate dehydrogenase E1 component subunit alpha: GBA65_04740; pyruvate dehydrogenase E1 component subunit beta: GBA65_04745; pyruvate dehydrogenase E1 component: GBA65_15395.
3) [Dihydrolipoyllysine-residue acetyltransferase] S-acetyldihydrolipoyllysine => Acetyl-CoA + Enzyme N6-(dihydrolipoyl)lysine. Acetyl-CoA + Enzyme N6-(dihydrolipoyl)lysine <=> CoA + [Dihydrolipoyllysine-residue acetyltransferase] S-acetyldihydrolipoyllysine (R02569, EC 2.3.1.12). Catalysed by pyruvate dehydrogenase E2 component (dihydrolipoyllysine-residue acetyltransferase): GBA65_04755, GBA65_08460, GBA65_16135, GBA65_16755.
- Alternative to steps 1-3: Pyruvate => Acetyl-CoA. Pyruvate + CoA + NAD+ <=> Acetyl-CoA + CO2 + NADH + H+ (R00209, EC 1.2.1.104). Catalysed by pyruvate dehydrogenase E1 component subunit alpha: GBA65_04740; pyruvate dehydrogenase E1 component subunit beta: GBA65_04745; pyruvate dehydrogenase E1 component: GBA65_15395; dihydrolipoyl dehydrogenase: GBA65_18640; pyruvate dehydrogenase E2 component (dihydrolipoyllysine-residue acetyltransferase): GBA65_04755, GBA65_08460, GBA65_16135, GBA65_16755.
4) Enzyme N6-(dihydrolipoyl)lysine <=> Enzyme N6-(lipoyl)lysine. Enzyme N6-(dihydrolipoyl)lysine + NAD+ <=> Enzyme N6-(lipoyl)lysine + NADH + H+ (R07618, EC 1.8.1.4). Catalysed by dihydrolipoyl dehydrogenase: GBA65_18640.

Reaction sequence 2
1) Octanoyl-[acp] => [Lipoyl-carrier protein E2]-N6-octanoyl-L-lysine. Octanoyl-[acp] + Lipoyl-carrier protein E2 <=> [Lipoyl-carrier protein E2]-N6-octanoyl-L-lysine + Acyl-carrier protein (R12427, EC 2.3.1.181). Catalysed by lipoyl(octanoyl) transferase: lipB (GBA65_18605).
2) [Lipoyl-carrier protein E2]-N6-octanoyl-L-lysine => Enzyme N6-(dihydrolipoyl)lysine. [Lipoyl-carrier protein E2]-N6-octanoyl-L-lysine + [Fe-S] cluster scaffold protein carrying a [4Fe-4S]2+ cluster + 2 S-Adenosyl-L-methionine + 2 Reduced [2Fe-2S] ferredoxin + 8 H+ <=> Enzyme N6-(dihydrolipoyl)lysine + [Fe-S] cluster scaffold protein + 2 Hydrogen sulfide + 4 Fe2+ + 2 L-Methionine + 2 5'-Deoxyadenosine + 2 Oxidized [2Fe-2S] ferredoxin (R12423, EC 2.8.1.8). Catalysed by lipoyl synthase: lipA (GBA65_18620).
3) From the substrate of step 1: Octanoyl-[acp] => [Glycine cleavage system H]-N6-octanoyl-L-lysine. Octanoyl-[acp] + Glycine cleavage system H <=> [Glycine cleavage system H]-N6-octanoyl-L-lysine + Acyl-carrier protein (R12428, EC 2.3.1.181). Catalysed by lipoyl(octanoyl) transferase: lipB.
4) [Glycine cleavage system H]-N6-octanoyl-L-lysine => Dihydrolipoylprotein. [Glycine cleavage system H]-N6-octanoyl-L-lysine + [Fe-S] cluster scaffold protein carrying a [4Fe-4S]2+ cluster + 2 S-Adenosyl-L-methionine + 2 Reduced [2Fe-2S] ferredoxin + 8 H+ <=> Dihydrolipoylprotein + [Fe-S] cluster scaffold protein + 2 Hydrogen sulfide + 4 Fe2+ + 2 L-Methionine + 2 5'-Deoxyadenosine + 2 Oxidized [2Fe-2S] ferredoxin (R12424, EC 2.8.1.8). Catalysed by lipoyl synthase: lipA.

Reaction sequence 3
1) Glycine + Lipoylprotein <=> [Protein]-S8-aminomethyldihydrolipoyllysine + CO2 (R03425, EC 1.4.4.2). Catalysed by glycine cleavage system P protein (glycine dehydrogenase) subunit 2: GBA65_20855.
2) [Protein]-S8-aminomethyldihydrolipoyllysine + Tetrahydrofolate <=> Dihydrolipoylprotein + 5,10-Methylenetetrahydrofolate + Ammonia (R04125, EC 2.1.2.10). Catalysed by glycine cleavage system T protein (aminomethyltransferase): GBA65_00455, GBA65_09860, gcvT (GBA65_20850).
3) Dihydrolipoylprotein <=> Lipoylprotein. Dihydrolipoylprotein + NAD+ <=> Lipoylprotein + NADH + H+ (R03815, EC 1.8.1.4). Catalysed by dihydrolipoyl dehydrogenase: GBA65_18640.
4) From the substrate of step 2: Glycine + Tetrahydrofolate => Ammonia + 5,10-Methylenetetrahydrofolate. Glycine + Tetrahydrofolate + NAD+ <=> 5,10-Methylenetetrahydrofolate + Ammonia + CO2 + NADH + H+ (R01221, EC 1.4.1.27). Catalysed by glycine cleavage system P protein (glycine dehydrogenase) subunit 2: GBA65_20855; dihydrolipoyl dehydrogenase: GBA65_18640; glycine cleavage system T protein (aminomethyltransferase): GBA65_00455, GBA65_09860, gcvT; glycine cleavage system H protein: gcvH (GBA65_20845).

Further reactions
- Dihydrolipoylprotein => Enzyme N6-(dihydrolipoyl)lysine. Dihydrolipoylprotein + Lipoyl-carrier protein E2 <=> Glycine cleavage system H + Enzyme N6-(dihydrolipoyl)lysine (R12432, EC 2.3.1.204). Catalysed by lipoyl-[GcvH]:protein N-lipoyltransferase: GBA65_01125, GBA65_08885.
- 2-Oxoglutarate + Thiamin diphosphate => 3-Carboxy-1-hydroxypropyl-ThPP. 2-Oxoglutarate + Thiamin diphosphate <=> 3-Carboxy-1-hydroxypropyl-ThPP + CO2 (R00621, EC 1.2.4.2). Catalysed by 2-oxoglutarate dehydrogenase E1 component: GBA65_18400.
- 3-Carboxy-1-hydroxypropyl-ThPP + Enzyme N6-(lipoyl)lysine <=> [Dihydrolipoyllysine-residue succinyltransferase] S-succinyldihydrolipoyllysine + Thiamin diphosphate (R03316, EC 1.2.4.2). Catalysed by 2-oxoglutarate dehydrogenase E1 component: GBA65_18400.
- Links Thiamin diphosphate + 3-Methyl-2-oxobutanoic acid and 2-Methyl-1-hydroxypropyl-ThPP. 3-Methyl-2-oxobutanoic acid + Thiamin diphosphate <=> 2-Methyl-1-hydroxypropyl-ThPP + CO2 (R07599, EC 1.2.4.4). Catalysed by 2-oxoisovalerate dehydrogenase E1 component subunit alpha: GBA65_18385; 2-oxoisovalerate dehydrogenase E1 component subunit beta: GBA65_18380.
- Links 2-Methyl-1-hydroxypropyl-ThPP + Enzyme N6-(lipoyl)lysine and Thiamin diphosphate + [Dihydrolipoyllysine-residue (2-methylpropanoyl)transferase] S-(2-methylpropanoyl)dihydrolipoyllysine. 2-Methyl-1-hydroxypropyl-ThPP + Enzyme N6-(lipoyl)lysine <=> [Dihydrolipoyllysine-residue (2-methylpropanoyl)transferase] S-(2-methylpropanoyl)dihydrolipoyllysine + Thiamin diphosphate (R07600, EC 1.2.4.4). Catalysed by 2-oxoisovalerate dehydrogenase E1 component subunit alpha: GBA65_18385; 2-oxoisovalerate dehydrogenase E1 component subunit beta: GBA65_18380.
- Links Thiamin diphosphate + 4-Methyl-2-oxopentanoate and 3-Methyl-1-hydroxybutyl-ThPP. 4-Methyl-2-oxopentanoate + Thiamin diphosphate <=> 3-Methyl-1-hydroxybutyl-ThPP + CO2 (R07601, EC 1.2.4.4). Catalysed by 2-oxoisovalerate dehydrogenase E1 component subunit alpha: GBA65_18385; 2-oxoisovalerate dehydrogenase E1 component subunit beta: GBA65_18380.
- Links 3-Methyl-1-hydroxybutyl-ThPP + Enzyme N6-(lipoyl)lysine and Thiamin diphosphate + [Dihydrolipoyllysine-residue (2-methylpropanoyl)transferase] S-(3-methylbutanoyl)dihydrolipoyllysine. 3-Methyl-1-hydroxybutyl-ThPP + Enzyme N6-(lipoyl)lysine <=> [Dihydrolipoyllysine-residue (2-methylpropanoyl)transferase] S-(3-methylbutanoyl)dihydrolipoyllysine + Thiamin diphosphate (R07602, EC 1.2.4.4). Catalysed by 2-oxoisovalerate dehydrogenase E1 component subunit alpha: GBA65_18385; 2-oxoisovalerate dehydrogenase E1 component subunit beta: GBA65_18380.
- Links Thiamin diphosphate + (S)-3-Methyl-2-oxopentanoic acid and 2-Methyl-1-hydroxybutyl-ThPP. (S)-3-Methyl-2-oxopentanoic acid + Thiamin diphosphate <=> 2-Methyl-1-hydroxybutyl-ThPP + CO2 (R07603, EC 1.2.4.4). Catalysed by 2-oxoisovalerate dehydrogenase E1 component subunit alpha: GBA65_18385; 2-oxoisovalerate dehydrogenase E1 component subunit beta: GBA65_18380.
- Links 2-Methyl-1-hydroxybutyl-ThPP + Enzyme N6-(lipoyl)lysine and Thiamin diphosphate + [Dihydrolipoyllysine-residue (2-methylpropanoyl)transferase] S-(2-methylbutanoyl)dihydrolipoyllysine. 2-Methyl-1-hydroxybutyl-ThPP + Enzyme N6-(lipoyl)lysine <=> [Dihydrolipoyllysine-residue (2-methylpropanoyl)transferase] S-(2-methylbutanoyl)dihydrolipoyllysine + Thiamin diphosphate (R07604, EC 1.2.4.4). Catalysed by 2-oxoisovalerate dehydrogenase E1 component subunit alpha: GBA65_18385; 2-oxoisovalerate dehydrogenase E1 component subunit beta: GBA65_18380.
- [Dihydrolipoyllysine-residue succinyltransferase] S-glutaryldihydrolipoyllysine => Enzyme N6-(dihydrolipoyl)lysine + Glutaryl-CoA. Glutaryl-CoA + Enzyme N6-(dihydrolipoyl)lysine <=> CoA + [Dihydrolipoyllysine-residue succinyltransferase] S-glutaryldihydrolipoyllysine (R02571, EC 2.3.1.61). Catalysed by 2-oxoglutarate dehydrogenase E2 component (dihydrolipoamide succinyltransferase): odhB (GBA65_18395).
- [Dihydrolipoyllysine-residue succinyltransferase] S-succinyldihydrolipoyllysine => Succinyl-CoA + Enzyme N6-(dihydrolipoyl)lysine. Succinyl-CoA + Enzyme N6-(dihydrolipoyl)lysine <=> CoA + [Dihydrolipoyllysine-residue succinyltransferase] S-succinyldihydrolipoyllysine (R02570, EC 2.3.1.61). Catalysed by 2-oxoglutarate dehydrogenase E2 component (dihydrolipoamide succinyltransferase): odhB.

This pathway is Lipoic acid metabolism - Rubrobacter marinus.
KEGG pathway rmar00785
Class: Metabolism > Metabolism of cofactors and vitamins

Modules complete in this genome
- Pyruvate oxidation, pyruvate => acetyl-CoA (M00307)
- Lipoic acid biosynthesis, plants and bacteria, octanoyl-ACP => dihydrolipoyl-E2/H (M00881)
